A KEGG organism pathway
Organism: Campylobacter volucris (Prokaryotes > Bacteria > Campylobacterota > Campylobacter)
The steps and any description are KEGG's general ones. This genome's genes are matched to them by orthology.

## Reactions
1-Acyl-sn-glycerol 3-phosphate => Phosphatidate. Phosphatidate + CoA <=> 1-Acyl-sn-glycerol 3-phosphate + Acyl-CoA (R02241, EC 2.3.1.51). Catalysed by 1-acyl-sn-glycerol-3-phosphate acyltransferase: plsC (CVOL_0697).
Acyl phosphate + sn-Glycerol 3-phosphate => 1-Acyl-sn-glycerol 3-phosphate. Acyl phosphate + sn-Glycerol 3-phosphate <=> 1-Acyl-sn-glycerol 3-phosphate + Orthophosphate (R12241, EC 2.3.1.275). Catalysed by acyl phosphate:glycerol-3-phosphate acyltransferase: plsY (CVOL_0168).
1,2-Diacyl-sn-glycerol => Phosphatidate. ATP + 1,2-Diacyl-sn-glycerol <=> ADP + Phosphatidate (R02240, EC 2.7.1.107). Catalysed by diacylglycerol kinase (ATP): dgkA (CVOL_0044).
Glycerol <=> D-Glyceraldehyde. Glycerol + NADP+ <=> D-Glyceraldehyde + NADPH + H+ (R01041, EC 1.1.1.2). Catalysed by alcohol dehydrogenase (NADP+): CVOL_0334.
Acyl-[acyl-carrier protein] => Acyl phosphate. Acyl-[acyl-carrier protein] + Orthophosphate <=> Acyl phosphate + Acyl-carrier protein (R12240, EC 2.3.1.274). Catalysed by phosphate acyltransferase: plsX (CVOL_1320).

The pathway described above: Glycerolipid metabolism - Campylobacter volucris
KEGG pathway cvo00561
Class: Metabolism > Lipid metabolism
